Organism: Granulicella arctica. Proteins placed by automatic annotation (unreviewed entries).

Sub-pathway: 3-deoxy-D-manno-octulosonate from D-ribulose 5-phosphate
Step 2 of 3: 3-deoxy-8-phosphooctulonate synthase (EC 2.5.1.55). Genes: kdsA (HDF17_003368, A0A7Y9PL39)
  D-arabinose 5-phosphate + phosphoenolpyruvate + H2O = 3-deoxy-alpha-D-manno-2-octulosonate-8-phosphate + phosphate [RHEA:14053]

Pathway: 3-deoxy-D-manno-octulosonate biosynthesis (carbohydrate biosynthesis) in Granulicella arctica.
